D-galactonate degradation in Duganella aquatilis

Class: Carbohydrate acid metabolism. Proteins placed by automatic annotation (unreviewed entries).

Sub-pathway: D-glyceraldehyde 3-phosphate and pyruvate from D-galactonate
Step 1 of 3: galactonate dehydratase (EC 4.2.1.6). Genes: dgoD (GJ698_03550, A0A844D052)
  D-galactonate = 2-dehydro-3-deoxy-D-galactonate + H2O [RHEA:18649]
